Chromatin organisation > nucleosome remodeling > SWI/SNF chromatin remodeling complexes
Oryza sativa Kitaake, MapMan bin assignment (PLAZA 5.0)

Identifier: 12.4.1
Parent bin: Chromatin organisation > nucleosome remodeling
Child terms with annotated genes: Chromatin organisation > nucleosome remodeling > SWI/SNF chromatin remodeling complexes > core modules (12); Chromatin organisation > nucleosome remodeling > SWI/SNF chromatin remodeling complexes > BAF-type modules (11); Chromatin organisation > nucleosome remodeling > SWI/SNF chromatin remodeling complexes > plant-specific components (11)

Chromatin organisation > nucleosome remodeling > SWI/SNF chromatin remodeling complexes > core modules (12):
- OsKitaake02g010800
- OsKitaake03g319100
- OsKitaake03g363400
- OsKitaake05g032500
- OsKitaake11g056900
- OsKitaake04g171200
- OsKitaake12g054500
- OsKitaake02g315500
- OsKitaake06g103700
- OsKitaake04g102800
- OsKitaake04g004900
- OsKitaake02g073400

Chromatin organisation > nucleosome remodeling > SWI/SNF chromatin remodeling complexes > BAF-type modules (11):
- OsKitaake03g026300
- OsKitaake03g327700
- OsKitaake04g108100
- OsKitaake04g108400
- OsKitaake04g108900
- OsKitaake04g109000
- OsKitaake07g158300
- OsKitaake08g119800
- OsKitaake09g035900
- OsKitaake09g189100
- OsKitaake12g123500

Chromatin organisation > nucleosome remodeling > SWI/SNF chromatin remodeling complexes > plant-specific components (11):
OsKitaake03g423800 OsKitaake03g087300 OsKitaake01g054700 OsKitaake07g225500 OsKitaake04g193400 OsKitaake02g380400 OsKitaake10g190200 OsKitaake10g053300 OsKitaake01g237700 OsKitaake03g344300 OsKitaake01g237600
